Histidine metabolism in Bos taurus
Subsystem of 9913 (GEMsforTrophicLevels), a genome-scale metabolic model of Bos taurus. It holds 20 reactions and 55 genes.

1. HMR_4426, EC 2.3.1.88
   acetylcarnosine + CoA + H+ ⇌ acetyl-CoA + carnosine  (cytosol)
   Genes: NAA20 or NAA15 or NAA60 or NAA30 or NAA11 or NAA10
   Evidence: PMID 9916263, 11390029, 1127438

2. HMR_5338, EC 2.3.1.199
   acetyl-CoA + S-[2-carboxy-1-(1H-imidazol-4-yl)ethyl]-L-cysteine → CoA + H+ + N-acetyl-S-[2-carboxy-1-(1H-imidazol-4-yl)ethyl]-L-cysteine  (cytosol)
   Genes: ELOVL2 or ELOVL5 or ELOVL7 or ELOVL6 or ELOVL4 or ELOVL3
   Evidence: PMID 8898873, 11669511

3. HMR_5339, EC 3.5.1.-
   H2O + N-acetyl-S-[2-carboxy-1-(1H-imidazol-4-yl)ethyl]-L-cysteine ⇌ acetate + S-[2-carboxy-1-(1H-imidazol-4-yl)ethyl]-L-cysteine  (cytosol)
   Genes: SIRT7 or SIRT2 or SIRT3 or NTAN1 or OARD1 or NTAQ1 or SIRT1 or SIRT5 or MACROD1 or ACER3 or NAAA or SIRT6 or ENSBTAG00000048850
   Evidence: PMID 11669511, 8898873

4. HMR_5336, EC 3.5.1.-
   2 H2O + S-[2-carboxy-1-(1H-imidazol-4-yl)ethyl]glutathione ⇌ glutamate + glycine + S-[2-carboxy-1-(1H-imidazol-4-yl)ethyl]-L-cysteine  (cytosol)
   Genes: SIRT7 or SIRT2 or SIRT3 or NTAN1 or OARD1 or NTAQ1 or SIRT1 or SIRT5 or MACROD1 or ACER3 or NAAA or SIRT6 or ENSBTAG00000048850

5. HMR_4658, EC 2.1.2.5
   5-formiminotetrahydrofolate + glutamate ⇌ H+ + N-formimino-L-glutamate + THF  (cytosol)
   Genes: FTCD
   Evidence: PMID 10773664, 13672973, 14697341, 15272307, 7050870, 9677387

6. HMR_5340, EC 3.5.1.-
   H2O + S-[2-carboxy-1-(1H-imidazol-4-yl)ethyl]-L-cysteine → NH4+ + S-[2-carboxy-1-(1H-imidazol-4-yl)ethyl]-3-thiolactate  (cytosol)
   Genes: SIRT7 or SIRT2 or SIRT3 or NTAN1 or OARD1 or NTAQ1 or SIRT1 or SIRT5 or MACROD1 or ACER3 or NAAA or SIRT6 or ENSBTAG00000048850
   Evidence: PMID 11669511

7. HMR_8786, EC 1.2.1.4, 1.2.1.5
   H2O + imidazole-4-acetaldehyde + NAD+ → 2 H+ + imidazole-4-acetate + NADH  (mitochondria)
   Genes: ALDH2 or ALDH7A1 or ALDH1B1

8. Formation of homocarnosine (HMR_4606), EC 6.3.2.11
   4-aminobutyrate + ATP + histidine → AMP + H+ + homocarnosine + PPi  (cytosol)
   Genes: CARNS1
   Evidence: PMID 448355, 487087

9. Hydrolysis of homocarnosine (HMR_4607), EC 3.4.13.18, 3.4.13.20
   H2O + homocarnosine → 4-aminobutyrate + histidine  (cytosol)
   Genes: CNDP2 or CNDP1
   Evidence: PMID 2334521, 4026801

10. HMR_4428, EC 4.1.1.22, 4.1.1.28
   H+ + histidine → CO2 + histamine  (cytosol)
   Genes: HDC or DDC
   Evidence: PMID 11513473, 6778871

11. HMR_4429, EC 2.1.1.8
   histamine + SAM → H+ + N-methylhistamine + SAH  (cytosol)
   Genes: HNMT

12. HMR_4430, EC 1.4.3.4
   H2O + N-methylhistamine + O2 → H+ + H2O2 + methylimidazole-acetaldehyde + NH3  (cytosol)
   Genes: SAO or MAOB or AOC1 or MAOA or AOC3 or AOC2 or ENSBTAG00000039321

13. HMR_4431, EC 1.2.1.5
   H2O + methylimidazole-acetaldehyde + NAD+ → 2 H+ + methylimidazoleacetic acid + NADH  (cytosol)
   Genes: ALDH1A3 or LOC508879 or ALDH3A1

14. HMR_8783, EC 1.4.3.6, 1.4.3.21, 1.4.3.22
   H2O + histamine + O2 → H+ + H2O2 + imidazole-4-acetaldehyde + NH3  (cytosol)
   Genes: SAO or AOC1 or AOC3 or AOC2 or ENSBTAG00000039321

15. HMR_8784, EC 1.2.1.3
   H2O + imidazole-4-acetaldehyde + NAD+ → 2 H+ + imidazole-4-acetate + NADH  (cytosol)
   Genes: ALDH2 or ALDH7A1 or ALDH9A1 or ALDH1B1 or ALDH3A2

16. HMR_4437, EC 4.3.1.3
   histidine → H+ + NH3 + urocanate  (cytosol)
   Genes: HAL
   Evidence: PMID 9432011

17. HMR_4712, EC 4.2.1.49
   H2O + urocanate → 4-imidazolone-5-propanoate  (cytosol)
   Genes: UROC1
   Evidence: PMID 14702039

18. HMR_4660, EC 3.5.2.7
   4-imidazolone-5-propanoate + H2O → H+ + N-formimino-L-glutamate  (cytosol)
   Genes: AMDHD1
   Evidence: PMID 13739526, 13914653

19. HMR_5337, EC 2.5.1.-
   GSH + urocanate ⇌ S-[2-carboxy-1-(1H-imidazol-4-yl)ethyl]glutathione  (cytosol)
   Genes: ARID4B or DHDDS or UBIAD1 or COX10 or TYW2
   Evidence: PMID 11669511

20. Formation of Methyl-Histidine (3MHISc), EC 2.1.1.-
   histidine + SAM ⇌ H+ + SAH + 3-Methylhistidine  (cytosol)
   Evidence: PMID 21962087